FMN biosynthesis in Varroa destructor

Class: Cofactor biosynthesis. Proteins placed by automatic annotation (unreviewed entries).

Other members. Genes: LOC111245426 (A0A7M7JBB0)
